Organism: Mus musculus (translated from human by orthology)
Modification: phosphorylation

Substrates and sites (the sources may list a subunit or partner of the modifying enzyme):
1. Cftr: Ser660 [KEA; PMID 1377674, 92316961]; Ser698 [KEA; PMID 1377674, 92316961]; Ser732 [KEA; PMID 1377674, 92316961]; Ser763 [KEA; PMID 1377674, 92316961]; Ser790 [KEA; PMID 1377674, 92316961]; Ser808 [KEA; PMID 1377674, 92316961]
2. Cth: Ser376 [PhosphoSite, SIGNOR; PMID 25900831]
3. Egfr: Thr430 [SIGNOR; PMID 35226996]; Thr695 [PhosphoSite]
4. Erbb2: Thr687 [PhosphoSite]
5. Foxo1: Ser152 [RLIMS-P, SIGNOR; PMID 22393355]; Ser316 [SIGNOR; PMID 22393355]; Ser316 [REACH, RLIMS-P, SIGNOR; PMID 22393355]
6. Gria1: Ser863 [SIGNOR; PMID 18728399]; Ser863 [REACH, RLIMS-P, SIGNOR, Sparser; PMID 18031684, 18728399, 22426393, 23103773, 23545413, 29084181, 30052626, 30280668, 32024149]
7. Hspb1: Ser86 [SIGNOR; PMID 19593530]; Ser86 [SIGNOR; PMID 19593530]; Thr147 [SIGNOR; PMID 19593530]; Thr147 [SIGNOR; PMID 19593530]
8. Lasp1: Ser61 [HPRD, KEA, PhosphoSite; PMID 12571245]
9. Met: Ser983 [PhosphoSite]
10. Nos3: Thr494 [PhosphoSite, phosphoELM]; Ser632 [HPRD, PhosphoSite, phosphoELM]; Ser1176 [HPRD, PhosphoSite, phosphoELM]
11. Pdgfrb: Ser712 [PhosphoSite, SIGNOR; PMID 29935031]
12. Plcb3: Ser26 [HPRD, KEA, SIGNOR, phosphoELM; PMID 11278298]; Ser26 [SIGNOR; PMID 11278298]; Ser1105 [HPRD, KEA, PhosphoSite, SIGNOR, phosphoELM; PMID 11278298, 19651622, 10893237, 15302935, 9660757]; Ser1105 [SIGNOR; PMID 11278298]
13. [this protein]: Ser92 [PhosphoSite]; Thr109 [PhosphoSite]; Thr109 [KEA; PMID 12764134]; Ser110 [PhosphoSite]; Ser110 [KEA, PhosphoSite; PMID 12764134]; Ser114 [PhosphoSite]; Ser114 [PhosphoSite]; Ser117 [PhosphoSite]; Ser117 [KEA; PMID 12764134]; Ser126 [PhosphoSite]; Ser445 [PhosphoSite]; Ser445 [PhosphoSite]
14. Ptpn6: Ser553 [PhosphoSite, SIGNOR; PMID 21177494]; Ser556 [PhosphoSite, SIGNOR; PMID 21177494]; Ser557 [PhosphoSite, SIGNOR; PMID 21177494]
15. Pts: Ser18 [SIGNOR; PMID 10531334]; Ser18 [HPRD, KEA, PhosphoSite, Reactome, SIGNOR, phosphoELM; PMID 10531334, 20068231, 20166139, 7493990]
16. Star: Ser55 [PhosphoSite]; Ser56 [PhosphoSite]; Ser99 [PhosphoSite]
17. Vasp: Ser153 [KEA; PMID 10851246, 10922374, 12576312, 14679200, 7925440, 8182057, 94237860, 9685341]; Ser235 [KEA; PMID 10851246, 10922374, 12576312, 14679200, 8182057, 94237860]; Thr274 [KEA; PMID 8182057, 94237860]

Enzyme: Prkg2